One subsystem of AGORA2 Acidobacterium capsulatum ATCC 51196, a genome-scale metabolic model of Acidobacterium capsulatum ATCC 51196, version 2.01: 10 reactions and 12 genes.

- ATP + D-Mannose → ADP + H+ + D-Mannose 6-phosphate in the cytosol. Hexokinase (D-Mannose:ATP) (EC 2.7.1.1, 2.7.1.7), no gene assigned.
- D-Mannose 6-phosphate ⇌ D-Fructose 6-phosphate in the cytosol. Mannose-6-Phosphate Isomerase (EC 5.3.1.8), encoded by ACP_RS04965 or ACP_RS12335.
- D-Fructose 6-phosphate + phosphate → Acetyl phosphate + D-Erythrose 4-phosphate + H2O in the cytosol. D-Fructose-6-phosphate D-erythrose-4-phosphate-lyase (EC 4.1.2.22), encoded by ACP_RS10640.
- GDP + H+ + D-Mannose 1-phosphate → GDP-alpha-D-mannose(2-) + phosphate in the cytosol. Mannose-1-Phosphate Guanylyltransferase (GDP) (EC 2.7.7.22), encoded by ACP_RS04960.
- H2O + mannotriose (beta-1,4) ⇌ D-Galactose + Melibiose in the cytosol. Alpha-galactosidase (EC 3.2.1.22), encoded by ACP_RS04095 or ACP_RS00345.
- L-Rhamnose ⇌ L-Rhamnulose in the cytosol. L-rhamnose isomerase (EC 5.3.1.14), encoded by ACP_RS02690.
- ATP + L-Rhamnulose → ADP + H+ + L-Rhamnulose 1-phosphate in the cytosol. rhamnulokinase (EC 2.7.1.5), encoded by ACP_RS02705.
- L-Rhamnulose 1-phosphate ⇌ Dihydroxyacetone phosphate + (S)-lactaldehyde in the cytosol. Rhamnulose-1-phosphate aldolase (EC 4.1.2.19), encoded by ACP_RS02700 and ACP_RS02700.
- NAD+ + D-glucitol → D-Fructose + H+ + NADH in the cytosol. D-Sorbitol Dehydrogenase (D-Fructose Producing) (EC 1.1.1.14, 1.1.1.15), encoded by ACP_RS02840 or ACP_RS03900 or ACP_RS03905.
- ATP + D-Fructose → ADP + D-Fructose 6-phosphate + H+ in the cytosol. Hexokinase (D-Fructose:ATP) (EC 2.7.1.1, 2.7.1.4), no gene assigned.

Genes: ACP_RS10640, ACP_RS04960, ACP_RS04965, ACP_RS12335, ACP_RS04095, ACP_RS00345, ACP_RS02690, ACP_RS02705, ACP_RS02700, ACP_RS02840, ACP_RS03900, ACP_RS03905

Subsystem: Fructose and mannose metabolism